# Bacterial chemotaxis - Gimibacter soli
KEGG pathway gso02030
Organism: Gimibacter soli (Prokaryotes > Bacteria > Alphaproteobacteria > Gimibacter)
Genes are placed on KEGG's reference pathway by orthology. The organism may not use every step.
Class: Cellular Processes > Cell motility

[Interactions and regulation (reference wiring, genes placed by orthology)]
  PH603_06315 [cheA] activates PH603_04425 [cheY]/PH603_06325 [cheY] and PH603_06330 [cheB] by phosphorylation.
  PH603_06330 [cheB] activates and inhibits PH603_00750 [mcp] group (PH603_00750 [mcp], PH603_00930 [mcp], PH603_01840 [mcp], PH603_03015 [mcp], PH603_03070 [mcp], PH603_03440 [mcp], PH603_03635 [mcp], PH603_04790 [mcp], PH603_06480 [mcp], PH603_09920 [mcp], PH603_13765 [mcp], PH603_15925 [mcp]) by demethylation.
  PH603_00750 [mcp] group activates the complex of PH603_06320 [cheW] + PH603_06315 [cheA].
  PH603_04425 [cheY]/PH603_06325 [cheY] acts indirectly on the complex of fliN/PH603_07880 [fliN] + fliM + fliG.
  The complex of fliN/PH603_07880 [fliN] + fliM + fliG acts indirectly on the complex of motA/PH603_06400 [motA] + PH603_08285 [motB]/PH603_10805 [motB].
  PH603_06335 [cheR] activates and inhibits PH603_00750 [mcp] group by methylation.
  fliN/PH603_07880 [fliN] inhibits PH603_04425 [cheY]/PH603_06325 [cheY] by dephosphorylation.

[Genes]
  PH603_00750: cache domain-containing protein [K03406]
  PH603_00930: methyl-accepting chemotaxis protein [K03406]
  PH603_01840: PAS domain-containing methyl-accepting chemotaxis protein [K03406]
  PH603_03015: PAS domain-containing methyl-accepting chemotaxis protein [K03406]
  PH603_03070: methyl-accepting chemotaxis protein [K03406]
  PH603_03440: methyl-accepting chemotaxis protein [K03406]
  PH603_03635: methyl-accepting chemotaxis protein [K03406]
  PH603_04790: methyl-accepting chemotaxis protein [K03406]
  PH603_06480: methyl-accepting chemotaxis protein [K03406]
  PH603_09920: HAMP domain-containing methyl-accepting chemotaxis protein [K03406]
  PH603_13765: globin-coupled sensor protein [K03406]
  PH603_15925: methyl-accepting chemotaxis protein [K03406]
  PH603_06315: chemotaxis protein CheW [K03407; EC 2.7.13.3]
  PH603_06320: chemotaxis protein CheW [K03408]
  PH603_04425: response regulator [K03413]
  PH603_06325: response regulator [K03413]
  PH603_06330: chemotaxis response regulator protein-glutamate methylesterase [K03412; EC 3.1.1.61, 3.5.1.44]
  PH603_06335: protein-glutamate O-methyltransferase CheR [K00575; EC 2.1.1.80]
  fliG (PH603_06415): flagellar motor switch protein FliG [K02410]
  fliM (PH603_10830): flagellar motor switch protein FliM [K02416]
  fliN (PH603_06405): flagellar motor switch protein FliN [K02417]
  PH603_07880: FliM/FliN family flagellar motor switch protein [K02417]
  PH603_06400: MotA/TolQ/ExbB proton channel family protein [K02556]
  motA (PH603_09840): flagellar motor stator protein MotA [K02556]
  PH603_08285: flagellar motor protein MotB [K02557]
  PH603_10805: flagellar motor protein MotB [K02557]
